Tp57577_TGAC_v2_gene11685 targets
Trifolium pratense, PlantRegMap

Method: promoter scan with the factor's binding motif, no further support

Genes with the motif in their promoter (851):
Tp57577_TGAC_v2_gene40786, Tp57577_TGAC_v2_gene11951, Tp57577_TGAC_v2_gene30766, Tp57577_TGAC_v2_gene18548, Tp57577_TGAC_v2_gene10112, Tp57577_TGAC_v2_gene16338, Tp57577_TGAC_v2_gene9105, Tp57577_TGAC_v2_gene27143, Tp57577_TGAC_v2_gene31776, Tp57577_TGAC_v2_gene38204, Tp57577_TGAC_v2_gene3508, Tp57577_TGAC_v2_gene11771, Tp57577_TGAC_v2_gene38897, Tp57577_TGAC_v2_gene13435, Tp57577_TGAC_v2_gene39070, Tp57577_TGAC_v2_gene7583, Tp57577_TGAC_v2_gene30168, Tp57577_TGAC_v2_gene40051, Tp57577_TGAC_v2_gene31503, Tp57577_TGAC_v2_gene34501, Tp57577_TGAC_v2_gene34827, Tp57577_TGAC_v2_gene23642, Tp57577_TGAC_v2_gene33907, Tp57577_TGAC_v2_gene27337, Tp57577_TGAC_v2_gene35440,
Tp57577_TGAC_v2_gene9100, Tp57577_TGAC_v2_gene23716, Tp57577_TGAC_v2_gene14892, Tp57577_TGAC_v2_gene10887, Tp57577_TGAC_v2_gene1755, Tp57577_TGAC_v2_gene2574, Tp57577_TGAC_v2_gene37303, Tp57577_TGAC_v2_gene13386, Tp57577_TGAC_v2_gene7810, Tp57577_TGAC_v2_gene18525, Tp57577_TGAC_v2_gene35496, Tp57577_TGAC_v2_gene28466, Tp57577_TGAC_v2_gene5175, Tp57577_TGAC_v2_gene21705, Tp57577_TGAC_v2_gene18819, Tp57577_TGAC_v2_gene23479, Tp57577_TGAC_v2_gene27287, Tp57577_TGAC_v2_gene28553, Tp57577_TGAC_v2_gene21194, Tp57577_TGAC_v2_gene25590, Tp57577_TGAC_v2_gene11466, Tp57577_TGAC_v2_gene19627, Tp57577_TGAC_v2_gene12549, Tp57577_TGAC_v2_gene15488, Tp57577_TGAC_v2_gene6800,
Tp57577_TGAC_v2_gene23909, Tp57577_TGAC_v2_gene31209, Tp57577_TGAC_v2_gene25779, Tp57577_TGAC_v2_gene17181, Tp57577_TGAC_v2_gene40803, Tp57577_TGAC_v2_gene39906, Tp57577_TGAC_v2_gene28405, Tp57577_TGAC_v2_gene23089, Tp57577_TGAC_v2_gene15218, Tp57577_TGAC_v2_gene4369, Tp57577_TGAC_v2_gene20986, Tp57577_TGAC_v2_gene22303, Tp57577_TGAC_v2_gene31176, Tp57577_TGAC_v2_gene6416, Tp57577_TGAC_v2_gene17471, Tp57577_TGAC_v2_gene39487, Tp57577_TGAC_v2_gene34214, Tp57577_TGAC_v2_gene6476, Tp57577_TGAC_v2_gene32529, Tp57577_TGAC_v2_gene24448, Tp57577_TGAC_v2_gene29023, Tp57577_TGAC_v2_gene9665, Tp57577_TGAC_v2_gene19107, Tp57577_TGAC_v2_gene25364, Tp57577_TGAC_v2_gene7809,
Tp57577_TGAC_v2_gene4573, Tp57577_TGAC_v2_gene25003, Tp57577_TGAC_v2_gene37403, Tp57577_TGAC_v2_gene38578, Tp57577_TGAC_v2_gene15556, Tp57577_TGAC_v2_gene1255, Tp57577_TGAC_v2_gene10421, Tp57577_TGAC_v2_gene2274, Tp57577_TGAC_v2_gene7415, Tp57577_TGAC_v2_gene38102, Tp57577_TGAC_v2_gene27375, Tp57577_TGAC_v2_gene30838, Tp57577_TGAC_v2_gene17555, Tp57577_TGAC_v2_gene9273, Tp57577_TGAC_v2_gene9410, Tp57577_TGAC_v2_gene27077, Tp57577_TGAC_v2_gene29744, Tp57577_TGAC_v2_gene32005, Tp57577_TGAC_v2_gene24363, Tp57577_TGAC_v2_gene11866, Tp57577_TGAC_v2_gene19258, Tp57577_TGAC_v2_gene38445, Tp57577_TGAC_v2_gene16351, Tp57577_TGAC_v2_gene6992, Tp57577_TGAC_v2_gene27420,
Tp57577_TGAC_v2_gene6092, Tp57577_TGAC_v2_gene23029, Tp57577_TGAC_v2_gene24565, Tp57577_TGAC_v2_gene29198, Tp57577_TGAC_v2_gene31001, Tp57577_TGAC_v2_gene15066, Tp57577_TGAC_v2_gene31759, Tp57577_TGAC_v2_gene12401, Tp57577_TGAC_v2_gene26872, Tp57577_TGAC_v2_gene26998, Tp57577_TGAC_v2_gene2328, Tp57577_TGAC_v2_gene8114, Tp57577_TGAC_v2_gene588, Tp57577_TGAC_v2_gene21347, Tp57577_TGAC_v2_gene33105, Tp57577_TGAC_v2_gene37890, Tp57577_TGAC_v2_gene716, Tp57577_TGAC_v2_gene412, Tp57577_TGAC_v2_gene12909, Tp57577_TGAC_v2_gene6580, Tp57577_TGAC_v2_gene39716, Tp57577_TGAC_v2_gene13569, Tp57577_TGAC_v2_gene10917, Tp57577_TGAC_v2_gene31119, Tp57577_TGAC_v2_gene30051,
Tp57577_TGAC_v2_gene12335, Tp57577_TGAC_v2_gene26874, Tp57577_TGAC_v2_gene28384, Tp57577_TGAC_v2_gene4862, Tp57577_TGAC_v2_gene35772, Tp57577_TGAC_v2_gene31111, Tp57577_TGAC_v2_gene30026, Tp57577_TGAC_v2_gene22866, Tp57577_TGAC_v2_gene1290, Tp57577_TGAC_v2_gene32658, Tp57577_TGAC_v2_gene14806, Tp57577_TGAC_v2_gene1350, Tp57577_TGAC_v2_gene7674, Tp57577_TGAC_v2_gene34957, Tp57577_TGAC_v2_gene4122, Tp57577_TGAC_v2_gene32333, Tp57577_TGAC_v2_gene35709, Tp57577_TGAC_v2_gene33152, Tp57577_TGAC_v2_gene39216, Tp57577_TGAC_v2_gene38572, Tp57577_TGAC_v2_gene15341, Tp57577_TGAC_v2_gene25982, Tp57577_TGAC_v2_gene25826, Tp57577_TGAC_v2_gene6579, Tp57577_TGAC_v2_gene17545,
Tp57577_TGAC_v2_gene21198, Tp57577_TGAC_v2_gene27425, Tp57577_TGAC_v2_gene25785, Tp57577_TGAC_v2_gene25411, Tp57577_TGAC_v2_gene15749, Tp57577_TGAC_v2_gene17732, Tp57577_TGAC_v2_gene22552, Tp57577_TGAC_v2_gene12597, Tp57577_TGAC_v2_gene40630, Tp57577_TGAC_v2_gene29740, Tp57577_TGAC_v2_gene40866, Tp57577_TGAC_v2_gene32791, Tp57577_TGAC_v2_gene34655, Tp57577_TGAC_v2_gene35416, Tp57577_TGAC_v2_gene27281, Tp57577_TGAC_v2_gene26235, Tp57577_TGAC_v2_gene7652, Tp57577_TGAC_v2_gene39057, Tp57577_TGAC_v2_gene3070, Tp57577_TGAC_v2_gene35787, Tp57577_TGAC_v2_gene8082, Tp57577_TGAC_v2_gene12610, Tp57577_TGAC_v2_gene33944, Tp57577_TGAC_v2_gene190, Tp57577_TGAC_v2_gene11461,
Tp57577_TGAC_v2_gene33047, Tp57577_TGAC_v2_gene39311, Tp57577_TGAC_v2_gene9827, Tp57577_TGAC_v2_gene3674, Tp57577_TGAC_v2_gene3166, Tp57577_TGAC_v2_gene14725, Tp57577_TGAC_v2_gene19928, Tp57577_TGAC_v2_gene37746, Tp57577_TGAC_v2_gene8941, Tp57577_TGAC_v2_gene37714, Tp57577_TGAC_v2_gene3150, Tp57577_TGAC_v2_gene40129, Tp57577_TGAC_v2_gene18132, Tp57577_TGAC_v2_gene39697, Tp57577_TGAC_v2_gene37585, Tp57577_TGAC_v2_gene2482, Tp57577_TGAC_v2_gene22178, Tp57577_TGAC_v2_gene26761, Tp57577_TGAC_v2_gene40116, Tp57577_TGAC_v2_gene26101, Tp57577_TGAC_v2_gene40182, Tp57577_TGAC_v2_gene39780, Tp57577_TGAC_v2_gene33648, Tp57577_TGAC_v2_gene21602, Tp57577_TGAC_v2_gene7148,
Tp57577_TGAC_v2_gene21854, Tp57577_TGAC_v2_gene33578, Tp57577_TGAC_v2_gene5271, Tp57577_TGAC_v2_gene8398, Tp57577_TGAC_v2_gene23705, Tp57577_TGAC_v2_gene3751, Tp57577_TGAC_v2_gene39797, Tp57577_TGAC_v2_gene32188, Tp57577_TGAC_v2_gene29096, Tp57577_TGAC_v2_gene40070, Tp57577_TGAC_v2_gene37152, Tp57577_TGAC_v2_gene7700, Tp57577_TGAC_v2_gene21234, Tp57577_TGAC_v2_gene11639, Tp57577_TGAC_v2_gene18148, Tp57577_TGAC_v2_gene3026, Tp57577_TGAC_v2_gene24338, Tp57577_TGAC_v2_gene11324, Tp57577_TGAC_v2_gene29463, Tp57577_TGAC_v2_gene855, Tp57577_TGAC_v2_gene2271, Tp57577_TGAC_v2_gene13021, Tp57577_TGAC_v2_gene22139, Tp57577_TGAC_v2_gene4920, Tp57577_TGAC_v2_gene2908,
Tp57577_TGAC_v2_gene5561, Tp57577_TGAC_v2_gene34459, Tp57577_TGAC_v2_gene10117, Tp57577_TGAC_v2_gene9602, Tp57577_TGAC_v2_gene24224, Tp57577_TGAC_v2_gene25389, Tp57577_TGAC_v2_gene713, Tp57577_TGAC_v2_gene25672, Tp57577_TGAC_v2_gene15117, Tp57577_TGAC_v2_gene36521, Tp57577_TGAC_v2_gene2212, Tp57577_TGAC_v2_gene11874, Tp57577_TGAC_v2_gene17660, Tp57577_TGAC_v2_gene10034, Tp57577_TGAC_v2_gene28403, Tp57577_TGAC_v2_gene33350, Tp57577_TGAC_v2_gene35960, Tp57577_TGAC_v2_gene36592, Tp57577_TGAC_v2_gene7241, Tp57577_TGAC_v2_gene23733, Tp57577_TGAC_v2_gene31769, Tp57577_TGAC_v2_gene11348, Tp57577_TGAC_v2_gene27501, Tp57577_TGAC_v2_gene30069, Tp57577_TGAC_v2_gene38531,
Tp57577_TGAC_v2_gene14862, Tp57577_TGAC_v2_gene21093, Tp57577_TGAC_v2_gene18141, Tp57577_TGAC_v2_gene29891, Tp57577_TGAC_v2_gene28282, Tp57577_TGAC_v2_gene39329, Tp57577_TGAC_v2_gene25733, Tp57577_TGAC_v2_gene15441, Tp57577_TGAC_v2_gene30176, Tp57577_TGAC_v2_gene16346, Tp57577_TGAC_v2_gene1109, Tp57577_TGAC_v2_gene21824, Tp57577_TGAC_v2_gene36981, Tp57577_TGAC_v2_gene697, Tp57577_TGAC_v2_gene11140, Tp57577_TGAC_v2_gene39665, Tp57577_TGAC_v2_gene3225, Tp57577_TGAC_v2_gene29538, Tp57577_TGAC_v2_gene16255, Tp57577_TGAC_v2_gene23832, Tp57577_TGAC_v2_gene13205, Tp57577_TGAC_v2_gene22041, Tp57577_TGAC_v2_gene2535, Tp57577_TGAC_v2_gene37954, Tp57577_TGAC_v2_gene33825,
Tp57577_TGAC_v2_gene32468, Tp57577_TGAC_v2_gene26262, Tp57577_TGAC_v2_gene18222, Tp57577_TGAC_v2_gene22429, Tp57577_TGAC_v2_gene34770, Tp57577_TGAC_v2_gene13110, Tp57577_TGAC_v2_gene35334, Tp57577_TGAC_v2_gene11091, Tp57577_TGAC_v2_gene39173, Tp57577_TGAC_v2_gene38248, Tp57577_TGAC_v2_gene6569, Tp57577_TGAC_v2_gene20874, Tp57577_TGAC_v2_gene29500, Tp57577_TGAC_v2_gene30394, Tp57577_TGAC_v2_gene12921, Tp57577_TGAC_v2_gene34029, Tp57577_TGAC_v2_gene4426, Tp57577_TGAC_v2_gene7526, Tp57577_TGAC_v2_gene37065, Tp57577_TGAC_v2_gene38810, Tp57577_TGAC_v2_gene21014, Tp57577_TGAC_v2_gene39447, Tp57577_TGAC_v2_gene37405, Tp57577_TGAC_v2_gene37521, Tp57577_TGAC_v2_gene8614,
Tp57577_TGAC_v2_gene24079, Tp57577_TGAC_v2_gene7654, Tp57577_TGAC_v2_gene36322, Tp57577_TGAC_v2_gene14313, Tp57577_TGAC_v2_gene4521, Tp57577_TGAC_v2_gene28525, Tp57577_TGAC_v2_gene11792, Tp57577_TGAC_v2_gene6500, Tp57577_TGAC_v2_gene15730, Tp57577_TGAC_v2_gene14042, Tp57577_TGAC_v2_gene15244, Tp57577_TGAC_v2_gene17506, Tp57577_TGAC_v2_gene39752, Tp57577_TGAC_v2_gene24718, Tp57577_TGAC_v2_gene20602, Tp57577_TGAC_v2_gene277, Tp57577_TGAC_v2_gene26092, Tp57577_TGAC_v2_gene32525, Tp57577_TGAC_v2_gene39499, Tp57577_TGAC_v2_gene38782, Tp57577_TGAC_v2_gene735, Tp57577_TGAC_v2_gene8889, Tp57577_TGAC_v2_gene12107, Tp57577_TGAC_v2_gene22803, Tp57577_TGAC_v2_gene37402,
Tp57577_TGAC_v2_gene26176, Tp57577_TGAC_v2_gene9908, Tp57577_TGAC_v2_gene2060, Tp57577_TGAC_v2_gene38375, Tp57577_TGAC_v2_gene34105, Tp57577_TGAC_v2_gene40677, Tp57577_TGAC_v2_gene12705, Tp57577_TGAC_v2_gene20452, Tp57577_TGAC_v2_gene3251, Tp57577_TGAC_v2_gene21202, Tp57577_TGAC_v2_gene18994, Tp57577_TGAC_v2_gene31752, Tp57577_TGAC_v2_gene1443, Tp57577_TGAC_v2_gene28926, Tp57577_TGAC_v2_gene31595, Tp57577_TGAC_v2_gene23335, Tp57577_TGAC_v2_gene30175, Tp57577_TGAC_v2_gene22485, Tp57577_TGAC_v2_gene10330, Tp57577_TGAC_v2_gene30519, Tp57577_TGAC_v2_gene8670, Tp57577_TGAC_v2_gene22728, Tp57577_TGAC_v2_gene8085, Tp57577_TGAC_v2_gene11896, Tp57577_TGAC_v2_gene13307,
Tp57577_TGAC_v2_gene11621, Tp57577_TGAC_v2_gene22537, Tp57577_TGAC_v2_gene9135, Tp57577_TGAC_v2_gene21479, Tp57577_TGAC_v2_gene1154, Tp57577_TGAC_v2_gene17076, Tp57577_TGAC_v2_gene8091, Tp57577_TGAC_v2_gene18644, Tp57577_TGAC_v2_gene40416, Tp57577_TGAC_v2_gene31803, Tp57577_TGAC_v2_gene27186, Tp57577_TGAC_v2_gene3614, Tp57577_TGAC_v2_gene29171, Tp57577_TGAC_v2_gene20149, Tp57577_TGAC_v2_gene9154, Tp57577_TGAC_v2_gene36491, Tp57577_TGAC_v2_gene20911, Tp57577_TGAC_v2_gene21084, Tp57577_TGAC_v2_gene4742, Tp57577_TGAC_v2_gene36380, Tp57577_TGAC_v2_gene22964, Tp57577_TGAC_v2_gene13365, Tp57577_TGAC_v2_gene18991, Tp57577_TGAC_v2_gene6094, Tp57577_TGAC_v2_gene18138,
Tp57577_TGAC_v2_gene36963, Tp57577_TGAC_v2_gene15965, Tp57577_TGAC_v2_gene432, Tp57577_TGAC_v2_gene39092, Tp57577_TGAC_v2_gene40127, Tp57577_TGAC_v2_gene37653, Tp57577_TGAC_v2_gene8618, Tp57577_TGAC_v2_gene21350, Tp57577_TGAC_v2_gene16902, Tp57577_TGAC_v2_gene9601, Tp57577_TGAC_v2_gene6408, Tp57577_TGAC_v2_gene9330, Tp57577_TGAC_v2_gene38589, Tp57577_TGAC_v2_gene19095, Tp57577_TGAC_v2_gene16420, Tp57577_TGAC_v2_gene23806, Tp57577_TGAC_v2_gene34569, Tp57577_TGAC_v2_gene38630, Tp57577_TGAC_v2_gene20559, Tp57577_TGAC_v2_gene31905, Tp57577_TGAC_v2_gene26566, Tp57577_TGAC_v2_gene36410, Tp57577_TGAC_v2_gene12464, Tp57577_TGAC_v2_gene12676, Tp57577_TGAC_v2_gene11382,
Tp57577_TGAC_v2_gene19190, Tp57577_TGAC_v2_gene40323, Tp57577_TGAC_v2_gene12500, Tp57577_TGAC_v2_gene38377, Tp57577_TGAC_v2_gene21487, Tp57577_TGAC_v2_gene485, Tp57577_TGAC_v2_gene1139, Tp57577_TGAC_v2_gene7587, Tp57577_TGAC_v2_gene33469, Tp57577_TGAC_v2_gene3810, Tp57577_TGAC_v2_gene6470, Tp57577_TGAC_v2_gene14211, Tp57577_TGAC_v2_gene40086, Tp57577_TGAC_v2_gene29237, Tp57577_TGAC_v2_gene34654, Tp57577_TGAC_v2_gene13876, Tp57577_TGAC_v2_gene27504, Tp57577_TGAC_v2_gene4419, Tp57577_TGAC_v2_gene28755, Tp57577_TGAC_v2_gene37078, Tp57577_TGAC_v2_gene36917, Tp57577_TGAC_v2_gene8962, Tp57577_TGAC_v2_gene35809, Tp57577_TGAC_v2_gene9929, Tp57577_TGAC_v2_gene13784,
Tp57577_TGAC_v2_gene13779, Tp57577_TGAC_v2_gene34051, Tp57577_TGAC_v2_gene27127, Tp57577_TGAC_v2_gene8827, Tp57577_TGAC_v2_gene10403, Tp57577_TGAC_v2_gene8624, Tp57577_TGAC_v2_gene29265, Tp57577_TGAC_v2_gene10821, Tp57577_TGAC_v2_gene22324, Tp57577_TGAC_v2_gene4618, Tp57577_TGAC_v2_gene35055, Tp57577_TGAC_v2_gene31847, Tp57577_TGAC_v2_gene2056, Tp57577_TGAC_v2_gene32271, Tp57577_TGAC_v2_gene3971, Tp57577_TGAC_v2_gene955, Tp57577_TGAC_v2_gene40241, Tp57577_TGAC_v2_gene27489, Tp57577_TGAC_v2_gene11398, Tp57577_TGAC_v2_gene8898, Tp57577_TGAC_v2_gene37499, Tp57577_TGAC_v2_gene14594, Tp57577_TGAC_v2_gene39687, Tp57577_TGAC_v2_gene34179, Tp57577_TGAC_v2_gene40735,
Tp57577_TGAC_v2_gene11807, Tp57577_TGAC_v2_gene13433, Tp57577_TGAC_v2_gene18550, Tp57577_TGAC_v2_gene13119, Tp57577_TGAC_v2_gene19305, Tp57577_TGAC_v2_gene20566, Tp57577_TGAC_v2_gene19399, Tp57577_TGAC_v2_gene29077, Tp57577_TGAC_v2_gene10447, Tp57577_TGAC_v2_gene18467, Tp57577_TGAC_v2_gene27899, Tp57577_TGAC_v2_gene27812, Tp57577_TGAC_v2_gene15349, Tp57577_TGAC_v2_gene24522, Tp57577_TGAC_v2_gene14706, Tp57577_TGAC_v2_gene3040, Tp57577_TGAC_v2_gene22895, Tp57577_TGAC_v2_gene28119, Tp57577_TGAC_v2_gene35091, Tp57577_TGAC_v2_gene9243, Tp57577_TGAC_v2_gene2983, Tp57577_TGAC_v2_gene21220, Tp57577_TGAC_v2_gene26447, Tp57577_TGAC_v2_gene34121, Tp57577_TGAC_v2_gene37717,
Tp57577_TGAC_v2_gene7812, Tp57577_TGAC_v2_gene25568, Tp57577_TGAC_v2_gene33382, Tp57577_TGAC_v2_gene33590, Tp57577_TGAC_v2_gene27441, Tp57577_TGAC_v2_gene1732, Tp57577_TGAC_v2_gene39753, Tp57577_TGAC_v2_gene12910, Tp57577_TGAC_v2_gene34673, Tp57577_TGAC_v2_gene22913, Tp57577_TGAC_v2_gene35408, Tp57577_TGAC_v2_gene14140, Tp57577_TGAC_v2_gene1256, Tp57577_TGAC_v2_gene22601, Tp57577_TGAC_v2_gene6318, Tp57577_TGAC_v2_gene3417, Tp57577_TGAC_v2_gene17089, Tp57577_TGAC_v2_gene29081, Tp57577_TGAC_v2_gene15930, Tp57577_TGAC_v2_gene14886, Tp57577_TGAC_v2_gene25260, Tp57577_TGAC_v2_gene31027, Tp57577_TGAC_v2_gene9222, Tp57577_TGAC_v2_gene10985, Tp57577_TGAC_v2_gene24674,
Tp57577_TGAC_v2_gene29284, Tp57577_TGAC_v2_gene5122, Tp57577_TGAC_v2_gene3089, Tp57577_TGAC_v2_gene25296, Tp57577_TGAC_v2_gene4317, Tp57577_TGAC_v2_gene21843, Tp57577_TGAC_v2_gene10162, Tp57577_TGAC_v2_gene29194, Tp57577_TGAC_v2_gene19357, Tp57577_TGAC_v2_gene20406, Tp57577_TGAC_v2_gene35324, Tp57577_TGAC_v2_gene23767, Tp57577_TGAC_v2_gene28852, Tp57577_TGAC_v2_gene8133, Tp57577_TGAC_v2_gene19000, Tp57577_TGAC_v2_gene30729, Tp57577_TGAC_v2_gene19257, Tp57577_TGAC_v2_gene12360, Tp57577_TGAC_v2_gene9554, Tp57577_TGAC_v2_gene8370, Tp57577_TGAC_v2_gene22044, Tp57577_TGAC_v2_gene12080, Tp57577_TGAC_v2_gene35315, Tp57577_TGAC_v2_gene8965, Tp57577_TGAC_v2_gene13509,
Tp57577_TGAC_v2_gene9043, Tp57577_TGAC_v2_gene27569, Tp57577_TGAC_v2_gene17377, Tp57577_TGAC_v2_gene27494, Tp57577_TGAC_v2_gene17406, Tp57577_TGAC_v2_gene5787, Tp57577_TGAC_v2_gene25781, Tp57577_TGAC_v2_gene13802, Tp57577_TGAC_v2_gene29442, Tp57577_TGAC_v2_gene3962, Tp57577_TGAC_v2_gene38866, Tp57577_TGAC_v2_gene8342, Tp57577_TGAC_v2_gene18288, Tp57577_TGAC_v2_gene38275, Tp57577_TGAC_v2_gene11802, Tp57577_TGAC_v2_gene23179, Tp57577_TGAC_v2_gene16101, Tp57577_TGAC_v2_gene32984, Tp57577_TGAC_v2_gene17130, Tp57577_TGAC_v2_gene30563, Tp57577_TGAC_v2_gene40186, Tp57577_TGAC_v2_gene3948, Tp57577_TGAC_v2_gene14784, Tp57577_TGAC_v2_gene18160, Tp57577_TGAC_v2_gene14169,
Tp57577_TGAC_v2_gene39636, Tp57577_TGAC_v2_gene36262, Tp57577_TGAC_v2_gene26240, Tp57577_TGAC_v2_gene23605, Tp57577_TGAC_v2_gene24457, Tp57577_TGAC_v2_gene32340, Tp57577_TGAC_v2_gene8177, Tp57577_TGAC_v2_gene35807, Tp57577_TGAC_v2_gene15923, Tp57577_TGAC_v2_gene26991, Tp57577_TGAC_v2_gene20830, Tp57577_TGAC_v2_gene24723, Tp57577_TGAC_v2_gene27249, Tp57577_TGAC_v2_gene29320, Tp57577_TGAC_v2_gene16405, Tp57577_TGAC_v2_gene16760, Tp57577_TGAC_v2_gene17667, Tp57577_TGAC_v2_gene31875, Tp57577_TGAC_v2_gene7123, Tp57577_TGAC_v2_gene17687, Tp57577_TGAC_v2_gene35346, Tp57577_TGAC_v2_gene22652, Tp57577_TGAC_v2_gene11794, Tp57577_TGAC_v2_gene35191, Tp57577_TGAC_v2_gene21887,
Tp57577_TGAC_v2_gene32373, Tp57577_TGAC_v2_gene14173, Tp57577_TGAC_v2_gene14028, Tp57577_TGAC_v2_gene27560, Tp57577_TGAC_v2_gene28859, Tp57577_TGAC_v2_gene15219, Tp57577_TGAC_v2_gene37466, Tp57577_TGAC_v2_gene20404, Tp57577_TGAC_v2_gene28808, Tp57577_TGAC_v2_gene16313, Tp57577_TGAC_v2_gene22647, Tp57577_TGAC_v2_gene21240, Tp57577_TGAC_v2_gene7779, Tp57577_TGAC_v2_gene5336, Tp57577_TGAC_v2_gene29856, Tp57577_TGAC_v2_gene30452, Tp57577_TGAC_v2_gene2530, Tp57577_TGAC_v2_gene38851, Tp57577_TGAC_v2_gene836, Tp57577_TGAC_v2_gene38381, Tp57577_TGAC_v2_gene2322, Tp57577_TGAC_v2_gene27803, Tp57577_TGAC_v2_gene30419, Tp57577_TGAC_v2_gene22775, Tp57577_TGAC_v2_gene34646,
Tp57577_TGAC_v2_gene36132, Tp57577_TGAC_v2_gene13132, Tp57577_TGAC_v2_gene8481, Tp57577_TGAC_v2_gene5982, Tp57577_TGAC_v2_gene33764, Tp57577_TGAC_v2_gene6550, Tp57577_TGAC_v2_gene11669, Tp57577_TGAC_v2_gene16779, Tp57577_TGAC_v2_gene24455, Tp57577_TGAC_v2_gene59, Tp57577_TGAC_v2_gene32093, Tp57577_TGAC_v2_gene8890, Tp57577_TGAC_v2_gene1548, Tp57577_TGAC_v2_gene18125, Tp57577_TGAC_v2_gene21457, Tp57577_TGAC_v2_gene7981, Tp57577_TGAC_v2_gene1254, Tp57577_TGAC_v2_gene7751, Tp57577_TGAC_v2_gene15945, Tp57577_TGAC_v2_gene8495, Tp57577_TGAC_v2_gene30023, Tp57577_TGAC_v2_gene30617, Tp57577_TGAC_v2_gene22770, Tp57577_TGAC_v2_gene24964, Tp57577_TGAC_v2_gene12805,
Tp57577_TGAC_v2_gene8640, Tp57577_TGAC_v2_gene9421, Tp57577_TGAC_v2_gene1995, Tp57577_TGAC_v2_gene35501, Tp57577_TGAC_v2_gene35060, Tp57577_TGAC_v2_gene40481, Tp57577_TGAC_v2_gene34404, Tp57577_TGAC_v2_gene16622, Tp57577_TGAC_v2_gene26264, Tp57577_TGAC_v2_gene36880, Tp57577_TGAC_v2_gene16988, Tp57577_TGAC_v2_gene15307, Tp57577_TGAC_v2_gene7453, Tp57577_TGAC_v2_gene27512, Tp57577_TGAC_v2_gene23263, Tp57577_TGAC_v2_gene17908, Tp57577_TGAC_v2_gene19297, Tp57577_TGAC_v2_gene29559, Tp57577_TGAC_v2_gene22575, Tp57577_TGAC_v2_gene27251, Tp57577_TGAC_v2_gene155, Tp57577_TGAC_v2_gene32363, Tp57577_TGAC_v2_gene23351, Tp57577_TGAC_v2_gene15184, Tp57577_TGAC_v2_gene22881,
Tp57577_TGAC_v2_gene40667, Tp57577_TGAC_v2_gene19962, Tp57577_TGAC_v2_gene11378, Tp57577_TGAC_v2_gene36895, Tp57577_TGAC_v2_gene33430, Tp57577_TGAC_v2_gene21548, Tp57577_TGAC_v2_gene12583, Tp57577_TGAC_v2_gene25497, Tp57577_TGAC_v2_gene36187, Tp57577_TGAC_v2_gene11766, Tp57577_TGAC_v2_gene6379, Tp57577_TGAC_v2_gene35170, Tp57577_TGAC_v2_gene27416, Tp57577_TGAC_v2_gene30096, Tp57577_TGAC_v2_gene34845, Tp57577_TGAC_v2_gene31524, Tp57577_TGAC_v2_gene5770, Tp57577_TGAC_v2_gene12170, Tp57577_TGAC_v2_gene35810, Tp57577_TGAC_v2_gene1231, Tp57577_TGAC_v2_gene14417, Tp57577_TGAC_v2_gene40842, Tp57577_TGAC_v2_gene10362, Tp57577_TGAC_v2_gene30551, Tp57577_TGAC_v2_gene1762,
Tp57577_TGAC_v2_gene36460, Tp57577_TGAC_v2_gene13372, Tp57577_TGAC_v2_gene21946, Tp57577_TGAC_v2_gene5405, Tp57577_TGAC_v2_gene6621, Tp57577_TGAC_v2_gene35675, Tp57577_TGAC_v2_gene14513, Tp57577_TGAC_v2_gene7670, Tp57577_TGAC_v2_gene27119, Tp57577_TGAC_v2_gene35929, Tp57577_TGAC_v2_gene8169, Tp57577_TGAC_v2_gene18524, Tp57577_TGAC_v2_gene4770, Tp57577_TGAC_v2_gene15978, Tp57577_TGAC_v2_gene11975, Tp57577_TGAC_v2_gene5904, Tp57577_TGAC_v2_gene39832, Tp57577_TGAC_v2_gene22197, Tp57577_TGAC_v2_gene7248, Tp57577_TGAC_v2_gene38968, Tp57577_TGAC_v2_gene19360, Tp57577_TGAC_v2_gene16369, Tp57577_TGAC_v2_gene36524, Tp57577_TGAC_v2_gene32737, Tp57577_TGAC_v2_gene27590,
Tp57577_TGAC_v2_gene7276, Tp57577_TGAC_v2_gene32269, Tp57577_TGAC_v2_gene28495, Tp57577_TGAC_v2_gene3235, Tp57577_TGAC_v2_gene7217, Tp57577_TGAC_v2_gene3096, Tp57577_TGAC_v2_gene25837, Tp57577_TGAC_v2_gene14017, Tp57577_TGAC_v2_gene40199, Tp57577_TGAC_v2_gene33240, Tp57577_TGAC_v2_gene23139, Tp57577_TGAC_v2_gene19923, Tp57577_TGAC_v2_gene11413, Tp57577_TGAC_v2_gene31939, Tp57577_TGAC_v2_gene14567, Tp57577_TGAC_v2_gene36621, Tp57577_TGAC_v2_gene36694, Tp57577_TGAC_v2_gene26764, Tp57577_TGAC_v2_gene5684, Tp57577_TGAC_v2_gene867, Tp57577_TGAC_v2_gene9749, Tp57577_TGAC_v2_gene12161, Tp57577_TGAC_v2_gene14062, Tp57577_TGAC_v2_gene39745, Tp57577_TGAC_v2_gene1941,
Tp57577_TGAC_v2_gene12032, Tp57577_TGAC_v2_gene19502, Tp57577_TGAC_v2_gene37990, Tp57577_TGAC_v2_gene36588, Tp57577_TGAC_v2_gene40322, Tp57577_TGAC_v2_gene33149, Tp57577_TGAC_v2_gene25953, Tp57577_TGAC_v2_gene9868, Tp57577_TGAC_v2_gene13642, Tp57577_TGAC_v2_gene11397, Tp57577_TGAC_v2_gene1144, Tp57577_TGAC_v2_gene21323, Tp57577_TGAC_v2_gene26787, Tp57577_TGAC_v2_gene13384, Tp57577_TGAC_v2_gene26755, Tp57577_TGAC_v2_gene14202, Tp57577_TGAC_v2_gene663, Tp57577_TGAC_v2_gene14658, Tp57577_TGAC_v2_gene19489, Tp57577_TGAC_v2_gene14996, Tp57577_TGAC_v2_gene9269, Tp57577_TGAC_v2_gene7983, Tp57577_TGAC_v2_gene25773, Tp57577_TGAC_v2_gene6692, Tp57577_TGAC_v2_gene1797,
Tp57577_TGAC_v2_gene23931, Tp57577_TGAC_v2_gene35910, Tp57577_TGAC_v2_gene36239, Tp57577_TGAC_v2_gene39518, Tp57577_TGAC_v2_gene1641, Tp57577_TGAC_v2_gene17643, Tp57577_TGAC_v2_gene35045, Tp57577_TGAC_v2_gene29583, Tp57577_TGAC_v2_gene36469, Tp57577_TGAC_v2_gene12807, Tp57577_TGAC_v2_gene24158, Tp57577_TGAC_v2_gene30560, Tp57577_TGAC_v2_gene30067, Tp57577_TGAC_v2_gene15342, Tp57577_TGAC_v2_gene26589, Tp57577_TGAC_v2_gene39105, Tp57577_TGAC_v2_gene5129, Tp57577_TGAC_v2_gene34499, Tp57577_TGAC_v2_gene15079, Tp57577_TGAC_v2_gene33176, Tp57577_TGAC_v2_gene12741, Tp57577_TGAC_v2_gene23569, Tp57577_TGAC_v2_gene32564, Tp57577_TGAC_v2_gene8194, Tp57577_TGAC_v2_gene31606,
Tp57577_TGAC_v2_gene27192, Tp57577_TGAC_v2_gene14502, Tp57577_TGAC_v2_gene36083, Tp57577_TGAC_v2_gene29403, Tp57577_TGAC_v2_gene3820, Tp57577_TGAC_v2_gene10571, Tp57577_TGAC_v2_gene15586, Tp57577_TGAC_v2_gene39634, Tp57577_TGAC_v2_gene12766, Tp57577_TGAC_v2_gene3977, Tp57577_TGAC_v2_gene37302, Tp57577_TGAC_v2_gene39486, Tp57577_TGAC_v2_gene31499, Tp57577_TGAC_v2_gene8611, Tp57577_TGAC_v2_gene6110, Tp57577_TGAC_v2_gene23545, Tp57577_TGAC_v2_gene28261, Tp57577_TGAC_v2_gene14043, Tp57577_TGAC_v2_gene27371, Tp57577_TGAC_v2_gene23762, Tp57577_TGAC_v2_gene82, Tp57577_TGAC_v2_gene27982, Tp57577_TGAC_v2_gene26856, Tp57577_TGAC_v2_gene9427, Tp57577_TGAC_v2_gene39101,
Tp57577_TGAC_v2_gene12439, Tp57577_TGAC_v2_gene22706, Tp57577_TGAC_v2_gene34552, Tp57577_TGAC_v2_gene34988, Tp57577_TGAC_v2_gene18564, Tp57577_TGAC_v2_gene14714, Tp57577_TGAC_v2_gene3582, Tp57577_TGAC_v2_gene1787, Tp57577_TGAC_v2_gene37428, Tp57577_TGAC_v2_gene33413, Tp57577_TGAC_v2_gene4096, Tp57577_TGAC_v2_gene37704, Tp57577_TGAC_v2_gene13354, Tp57577_TGAC_v2_gene31097, Tp57577_TGAC_v2_gene6713, Tp57577_TGAC_v2_gene32931, Tp57577_TGAC_v2_gene334, Tp57577_TGAC_v2_gene31763, Tp57577_TGAC_v2_gene33717, Tp57577_TGAC_v2_gene12407, Tp57577_TGAC_v2_gene23056, Tp57577_TGAC_v2_gene7875, Tp57577_TGAC_v2_gene21595, Tp57577_TGAC_v2_gene2377, Tp57577_TGAC_v2_gene18620,
Tp57577_TGAC_v2_gene29188, Tp57577_TGAC_v2_gene11962, Tp57577_TGAC_v2_gene30986, Tp57577_TGAC_v2_gene4074, Tp57577_TGAC_v2_gene22709, Tp57577_TGAC_v2_gene3852, Tp57577_TGAC_v2_gene10888, Tp57577_TGAC_v2_gene7677, Tp57577_TGAC_v2_gene31016, Tp57577_TGAC_v2_gene25297, Tp57577_TGAC_v2_gene625, Tp57577_TGAC_v2_gene16249, Tp57577_TGAC_v2_gene36158, Tp57577_TGAC_v2_gene36411, Tp57577_TGAC_v2_gene27555, Tp57577_TGAC_v2_gene20486, Tp57577_TGAC_v2_gene13476, Tp57577_TGAC_v2_gene36660, Tp57577_TGAC_v2_gene9621, Tp57577_TGAC_v2_gene9900, Tp57577_TGAC_v2_gene1356, Tp57577_TGAC_v2_gene21235, Tp57577_TGAC_v2_gene8724, Tp57577_TGAC_v2_gene39354, Tp57577_TGAC_v2_gene23542,
Tp57577_TGAC_v2_gene30772
